Pathway: Degradation of flavonoids - Capnocytophaga sputigena
KEGG pathway cspu00946
Organism: Capnocytophaga sputigena (Prokaryotes > Bacteria > Bacteroidota > Capnocytophaga)
The steps and any description are KEGG's general ones. This genome's genes are matched to them by orthology.
Only part of this genome's gene assignments is listed here.
Class: Metabolism > Biosynthesis of other secondary metabolites

Flavonoids are polyphenolic compounds with the C6-C3-C6 skeleton structure. Natural flavonoids, including their O-glycoside and C-glycoside forms, are synthesized as plant secondary metabolites and thus ubiquitously found in foods of plant origin. Because of the potential health benefits of dietary flavonoids, there has been much interest in characterizing the involvement of gut microbiome and identifying key metabolites and their interactions. For example, equol metabolized from soy products is known to have estrogenic activity.

Reactions:
  Daidzin => Daidzein. Daidzin + H2O <=> Daidzein + beta-D-Glucose (R13051, EC 3.2.1.21). Catalysed by beta-glucosidase: CGC55_08860, CGC55_12170.
  Genistin => Genistein. Genistin + H2O <=> Genistein + beta-D-Glucose (R13052, EC 3.2.1.21). Catalysed by beta-glucosidase: CGC55_08860, CGC55_12170.
  Isoquercitrin => Quercetin. Isoquercitrin + H2O <=> Quercetin + beta-D-Glucose (R13065, EC 3.2.1.21). Catalysed by beta-glucosidase: CGC55_08860, CGC55_12170.
  Naringenin 7-O-beta-D-glucoside => Naringenin. Naringenin 7-O-beta-D-glucoside + H2O <=> Naringenin + beta-D-Glucose (R13081, EC 3.2.1.21). Catalysed by beta-glucosidase: CGC55_08860, CGC55_12170.
